Glycine cleavage in Uruburuella suis 125802

Genome GCF_022870845.1 (Betaproteobacteria); 5 of 5 orthologous groups present.

- GcvP1, Glycine cleavage system protein P (pyridoxal-binding), N-terminal domain (COG0403; EC 1.4.4.2): LVJ78_RS04250 (WP_132953815.1, 948 aa)
  N(6)-[(R)-lipoyl]-L-lysyl-[glycine-cleavage complex H protein] + glycine + H(+) = N(6)-[(R)-S(8)-aminomethyldihydrolipoyl]-L-lysyl-[glycine-cleavage complex H protein] + CO2
- GcvP2, Glycine cleavage system protein P (pyridoxal-binding), C-terminal domain (COG1003; EC 1.4.4.2): LVJ78_RS04250 (WP_132953815.1, 948 aa)
  N(6)-[(R)-lipoyl]-L-lysyl-[glycine-cleavage complex H protein] + glycine + H(+) = N(6)-[(R)-S(8)-aminomethyldihydrolipoyl]-L-lysyl-[glycine-cleavage complex H protein] + CO2
- GcvT, Glycine cleavage system protein T (aminomethyltransferase) (COG0404; EC 2.1.2.10): LVJ78_RS04290 (WP_132953807.1, 366 aa)
  N(6)-[(R)-S(8)-aminomethyldihydrolipoyl]-L-lysyl-[protein] + (6S)-5,6,7,8-tetrahydrofolate = N(6)-[(R)-dihydrolipoyl]-L-lysyl-[protein] + (6R)-5,10-methylene-5,6,7,8-tetrahydrofolate + NH4(+)
- GcvH, Glycine cleavage system protein H (lipoate-binding) (COG0509): LVJ78_RS04285 (WP_207894300.1, 128 aa)
- Lpd, Dihydrolipoyl dehydrogenase (COG1249; EC 1.8.1.4): LVJ78_RS05160 (WP_132952514.1, 596 aa), LVJ78_RS06135 (WP_132954876.1, 482 aa), LVJ78_RS09480 (WP_132954134.1, 476 aa)
  N(6)-[(R)-dihydrolipoyl]-L-lysyl-[protein] + NAD(+) = N(6)-[(R)-lipoyl]-L-lysyl-[protein] + NADH + H(+)
